Pathway: Homologous recombination - Sulfurihydrogenibium azorense
KEGG pathway saf03440
Organism: Sulfurihydrogenibium azorense (Prokaryotes > Bacteria > Aquificota > Sulfurihydrogenibium)
Genes are placed on KEGG's reference pathway by orthology. The organism may not use every step.
Class: Genetic Information Processing > Replication and repair

## Genes
- recJ (SULAZ_0418): single-stranded-DNA-specific exonuclease RecJ [K07462; EC 3.1.-.-]
- SULAZ_0474: single-strand binding protein family protein [K03111]
- recR (SULAZ_1173): recombination protein RecR [K06187]
- recA (SULAZ_0164): protein RecA [K03553]
- ruvA (SULAZ_0127): holliday junction DNA helicase RuvA [K03550]
- ruvB (SULAZ_1041): holliday junction DNA helicase RuvB [K03551; EC 5.6.2.4]
- SULAZ_1050: crossover junction endodeoxyribonuclease RuvC (Hollidayjunction nuclease ruvC) (Holliday junction resolvase ruvC) [K01159; EC 3.1.21.10]
- recG (SULAZ_0619): ATP-dependent DNA helicase RecG [K03655; EC 5.6.2.4]
- SULAZ_0041: DNA polymerase III subunit alpha [K02337; EC 2.7.7.7]
- dnaN (SULAZ_0725): DNA polymerase III, beta subunit [K02338; EC 2.7.7.7]
- SULAZ_1171: DNA polymerase III subunit gamma/tau [K02343; EC 2.7.7.7]
- SULAZ_1433: DNA polymerase III, delta subunit superfamily [K02340; EC 2.7.7.7]
- SULAZ_0258: DNA polymerase III, gamma/tau subunits [K02341; EC 2.7.7.7]
- SULAZ_1639: DNA polymerase III PolC-type (PolIII) [K02342; EC 2.7.7.7]
- SULAZ_1445: DNA polymerase III subunit epsilon [K02342; EC 2.7.7.7]
- SULAZ_0625: hypothetical protein [K04066; EC 5.6.2.4]
